Lipopolysaccharide biosynthesis in Brevundimonas intermedia

Class: Bacterial outer membrane biogenesis. Proteins placed by automatic annotation (unreviewed entries).

Member: 3-deoxy-8-phosphooctulonate synthase (EC 2.5.1.55). Genes: kdsA (EGY25_15710, A0A4Y9RTZ1)
  D-arabinose 5-phosphate + phosphoenolpyruvate + H2O = 3-deoxy-alpha-D-manno-2-octulosonate-8-phosphate + phosphate [RHEA:14053]
